A KEGG organism pathway
Organism: Flavobacterium panici (Prokaryotes > Bacteria > Bacteroidota > Flavobacterium)
The steps and any description are KEGG's general ones. This genome's genes are matched to them by orthology.

## Reaction sequence 1
1) Pyruvate => (S)-2-Acetolactate. (S)-2-Acetolactate + CO2 <=> 2 Pyruvate (R00226, EC 2.2.1.6). Catalysed by acetolactate synthase I/II/III large subunit: ilvB (NLJ00_18390); acetolactate synthase I/III small subunit: ilvN (NLJ00_18395), ilvN (NLJ00_17190).
2) (S)-2-Acetolactate <=> 3-Hydroxy-3-methyl-2-oxobutanoic acid (R05071, EC 1.1.1.86). Catalysed by ketol-acid reductoisomerase: ilvC (NLJ00_18400).
3) 3-Hydroxy-3-methyl-2-oxobutanoic acid <=> (R)-2,3-Dihydroxy-3-methylbutanoate. (R)-2,3-Dihydroxy-3-methylbutanoate + NADP+ <=> 3-Hydroxy-3-methyl-2-oxobutanoic acid + NADPH + H+ (R04440, EC 1.1.1.86). Catalysed by ketol-acid reductoisomerase: ilvC.
  Alternative to steps 2-3: (S)-2-Acetolactate => (R)-2,3-Dihydroxy-3-methylbutanoate. (R)-2,3-Dihydroxy-3-methylbutanoate + NADP+ <=> (S)-2-Acetolactate + NADPH + H+ (R04439, EC 1.1.1.86). Catalysed by ketol-acid reductoisomerase: ilvC.
4) (R)-2,3-Dihydroxy-3-methylbutanoate => 3-Methyl-2-oxobutanoic acid. (R)-2,3-Dihydroxy-3-methylbutanoate <=> 3-Methyl-2-oxobutanoic acid + H2O (R04441, EC 4.2.1.9). Catalysed by dihydroxy-acid dehydratase: ilvD (NLJ00_18385).
5) 3-Methyl-2-oxobutanoic acid => L-Valine. L-Valine + 2-Oxoglutarate <=> 3-Methyl-2-oxobutanoic acid + L-Glutamate (R01214, EC 2.6.1.42). Catalysed by branched-chain amino acid aminotransferase: NLJ00_23410, NLJ00_00755.
6) New starting compound: 2-Oxobutanoate => (S)-2-Aceto-2-hydroxybutanoate. Pyruvate + 2-Oxobutanoate <=> (S)-2-Aceto-2-hydroxybutanoate + CO2 (R08648, EC 2.2.1.6). Catalysed by acetolactate synthase I/II/III large subunit: ilvB; acetolactate synthase I/III small subunit: ilvN.
7) (S)-2-Aceto-2-hydroxybutanoate <=> (R)-3-Hydroxy-3-methyl-2-oxopentanoate (R05069, EC 1.1.1.86). Catalysed by ketol-acid reductoisomerase: ilvC.
8) (R)-3-Hydroxy-3-methyl-2-oxopentanoate <=> (R)-2,3-Dihydroxy-3-methylpentanoate. (R)-2,3-Dihydroxy-3-methylpentanoate + NADP+ <=> (R)-3-Hydroxy-3-methyl-2-oxopentanoate + NADPH + H+ (R05068, EC 1.1.1.86). Catalysed by ketol-acid reductoisomerase: ilvC.
9) (R)-2,3-Dihydroxy-3-methylpentanoate => (S)-3-Methyl-2-oxopentanoic acid. (R)-2,3-Dihydroxy-3-methylpentanoate <=> (S)-3-Methyl-2-oxopentanoic acid + H2O (R05070, EC 4.2.1.9). Catalysed by dihydroxy-acid dehydratase: ilvD.
10) (S)-3-Methyl-2-oxopentanoic acid => L-Isoleucine. L-Isoleucine + 2-Oxoglutarate <=> (S)-3-Methyl-2-oxopentanoic acid + L-Glutamate (R02199, EC 2.6.1.42). Catalysed by branched-chain amino acid aminotransferase: NLJ00_23410, NLJ00_00755.

## Reaction sequence 2
1) Pyruvate => (R)-2-Methylmalate. Acetyl-CoA + Pyruvate + H2O <=> (R)-2-Methylmalate + CoA (R07399, EC 2.3.3.21). Catalysed by (R)-citramalate synthase: NLJ00_06880.
2) (R)-2-Methylmalate => 2-Methylmaleate. (R)-2-Methylmalate <=> 2-Methylmaleate + H2O (R03896, EC 4.2.1.35). Catalysed by 3-isopropylmalate/(R)-2-methylmalate dehydratase large subunit: leuC (NLJ00_06890); 3-isopropylmalate/(R)-2-methylmalate dehydratase small subunit: leuD (NLJ00_06885).
3) 2-Methylmaleate => D-erythro-3-Methylmalate. 2-Methylmaleate + H2O <=> D-erythro-3-Methylmalate (R03898, EC 4.2.1.35). Catalysed by 3-isopropylmalate/(R)-2-methylmalate dehydratase large subunit: leuC; 3-isopropylmalate/(R)-2-methylmalate dehydratase small subunit: leuD.
4) D-erythro-3-Methylmalate => 2-Oxobutanoate. 2-Oxobutanoate + CO2 + NADH + H+ <=> D-erythro-3-Methylmalate + NAD+ (R00994, EC 1.1.1.85). Catalysed by 3-isopropylmalate dehydrogenase: leuB (NLJ00_18380), leuB (NLJ00_06875).

## Reaction sequence 3
1) 3-Methyl-2-oxobutanoic acid + Acetyl-CoA => alpha-Isopropylmalate. alpha-Isopropylmalate + CoA <=> Acetyl-CoA + 3-Methyl-2-oxobutanoic acid + H2O (R01213, EC 2.3.3.13). Catalysed by 2-isopropylmalate synthase: NLJ00_18375.
2) alpha-Isopropylmalate <=> (2R,3S)-3-Isopropylmalate. alpha-Isopropylmalate <=> 2-Isopropylmaleate + H2O (R03968, EC 4.2.1.33). Catalysed by 3-isopropylmalate/(R)-2-methylmalate dehydratase large subunit: leuC; 3-isopropylmalate/(R)-2-methylmalate dehydratase small subunit: leuD. Then: (2R,3S)-3-Isopropylmalate <=> 2-Isopropylmaleate + H2O (R04001, EC 4.2.1.33). Catalysed by 3-isopropylmalate/(R)-2-methylmalate dehydratase large subunit: leuC; 3-isopropylmalate/(R)-2-methylmalate dehydratase small subunit: leuD.
3) (2R,3S)-3-Isopropylmalate => 4-Methyl-2-oxopentanoate. (2R,3S)-3-Isopropylmalate + NAD+ <=> (2S)-2-Isopropyl-3-oxosuccinate + NADH + H+ (R04426, EC 1.1.1.85). Catalysed by 3-isopropylmalate dehydrogenase: leuB. Then: 4-Methyl-2-oxopentanoate + CO2 <=> (2S)-2-Isopropyl-3-oxosuccinate (R01652). Non-enzymatic.

## Further reactions
  L-Threonine => 2-Oxobutanoate. L-Threonine <=> 2-Oxobutanoate + Ammonia (R00996, EC 4.3.1.19). Catalysed by threonine dehydratase: ilvA (NLJ00_10360).
  3-Methyl-2-oxobutanoic acid => L-Valine. L-Valine + H2O + NAD+ <=> 3-Methyl-2-oxobutanoic acid + Ammonia + NADH + H+ (R01434, EC 1.4.1.9). Catalysed by leucine dehydrogenase: NLJ00_11910.
  (S)-3-Methyl-2-oxopentanoic acid => L-Isoleucine. L-Isoleucine + NAD+ + H2O <=> (S)-3-Methyl-2-oxopentanoic acid + Ammonia + NADH + H+ (R02196, EC 1.4.1.9). Catalysed by leucine dehydrogenase: NLJ00_11910.
  L-Leucine <=> 4-Methyl-2-oxopentanoate. L-Leucine + H2O + NAD+ <=> 4-Methyl-2-oxopentanoate + Ammonia + NADH + H+ (R01088, EC 1.4.1.9). Catalysed by leucine dehydrogenase: NLJ00_11910.
  L-Leucine <=> 4-Methyl-2-oxopentanoate. L-Leucine + 2-Oxoglutarate <=> 4-Methyl-2-oxopentanoate + L-Glutamate (R01090, EC 2.6.1.42). Catalysed by branched-chain amino acid aminotransferase: NLJ00_23410, NLJ00_00755.

Name of this pathway: Valine, leucine and isoleucine biosynthesis - Flavobacterium panici
KEGG pathway fpb00290
Class: Metabolism > Amino acid metabolism

## Modules complete in this genome
  Valine/isoleucine biosynthesis, pyruvate => valine / 2-oxobutanoate => isoleucine (M00019)
  Isoleucine biosynthesis, pyruvate => 2-oxobutanoate (M00535)
  Isoleucine biosynthesis, threonine => 2-oxobutanoate => isoleucine (M00570)
  Leucine biosynthesis, 2-oxoisovalerate => 2-oxoisocaproate (M00432)
